MapMan bin: Redox homeostasis > thiol-based redox regulation > thioredoxin reductase activities
Species: Gossypium hirsutum
Database: MapMan bin assignment (PLAZA 5.0)
Identifier: 10.4.1
Parent bin: Redox homeostasis > thiol-based redox regulation
Child terms with annotated genes: Redox homeostasis > thiol-based redox regulation > thioredoxin reductase activities > NADPH-dependent thioredoxin reductase (4); Redox homeostasis > thiol-based redox regulation > thioredoxin reductase activities > ferredoxin-dependent thioredoxin reductase (FTR) complex (7)

Redox homeostasis > thiol-based redox regulation > thioredoxin reductase activities > NADPH-dependent thioredoxin reductase (4):
Gohir.A02G107400, Gohir.A11G031800, Gohir.D03G069600, Gohir.D11G030500

Redox homeostasis > thiol-based redox regulation > thioredoxin reductase activities > ferredoxin-dependent thioredoxin reductase (FTR) complex (7):
- Gohir.D07G224700
- Gohir.A12G011400
- Gohir.A07G217600
- Gohir.D12G011800
- Gohir.A09G024500
- Gohir.A03G168400
- Gohir.D02G191500
